Glycolysis in Pyrenophora teres f. teres 0-1

Class: Carbohydrate degradation. Proteins placed by automatic annotation (unreviewed entries).

Sub-pathway: D-glyceraldehyde 3-phosphate and glycerone phosphate from D-glucose
Step 1 of 4: hexokinase (EC 2.7.1.1); glucokinase (EC 2.7.1.2). Genes: PTT_04454 (E3REI0)
  D-glucose + ATP = D-glucose 6-phosphate + ADP + H(+) [RHEA:17825]
  a D-hexose + ATP = a D-hexose 6-phosphate + ADP + H(+) [RHEA:22740]
  D-fructose + ATP = D-fructose 6-phosphate + ADP + H(+) [RHEA:16125]
Step 1 of 4: hexokinase (EC 2.7.1.1). Genes: PTT_18777 (E3S7H2)
  a D-hexose + ATP = a D-hexose 6-phosphate + ADP + H(+) [RHEA:22740]
  D-fructose + ATP = D-fructose 6-phosphate + ADP + H(+) [RHEA:16125]
Step 2 of 4: glucose-6-phosphate isomerase (EC 5.3.1.9). Genes: pgi (PTT_15540, E3S0G4)
  alpha-D-glucose 6-phosphate = beta-D-fructose 6-phosphate [RHEA:11816]
Step 3 of 4: 6-phosphofructokinase (EC 2.7.1.11). Genes: PTT_14581 (E3RYG7)
  beta-D-fructose 6-phosphate + ATP = beta-D-fructose 1,6-bisphosphate + ADP + H(+) [RHEA:16109]
Step 4 of 4: fructose-bisphosphate aldolase (EC 4.1.2.13). Genes: PTT_07562 (E3RHY1), PTT_12279 (E3RTG0), PTT_13327 (E3RVU6)
  beta-D-fructose 1,6-bisphosphate = D-glyceraldehyde 3-phosphate + dihydroxyacetone phosphate [RHEA:14729]

Sub-pathway: D-glyceraldehyde 3-phosphate from glycerone phosphate
Step 1 of 1: triose-phosphate isomerase (EC 5.3.1.1). Genes: PTT_09480 (E3RM41), PTT_15400 (E3S053)
  D-glyceraldehyde 3-phosphate = dihydroxyacetone phosphate [RHEA:18585]

Sub-pathway: pyruvate from D-glyceraldehyde 3-phosphate
Step 1 of 5: glyceraldehyde-3-phosphate dehydrogenase (phosphorylating) (EC 1.2.1.12); glyceraldehyde-3-phosphate dehydrogenase (NAD(P)(+)) (phosphorylating) (EC 1.2.1.59). Genes: PTT_13890 (E3RX12)
  D-glyceraldehyde 3-phosphate + phosphate + NAD(+) = (2R)-3-phospho-glyceroyl phosphate + NADH + H(+) [RHEA:10300]
Step 3 of 5: phosphoglycerate mutase (2,3-diphosphoglycerate-dependent) (EC 5.4.2.11); phosphoglycerate mutase (2,3-diphosphoglycerate-independent) (EC 5.4.2.12). Genes: PTT_09083 (E3RL60)
  (2R)-2-phosphoglycerate = (2R)-3-phosphoglycerate [RHEA:15901]
Step 4 of 5: phosphopyruvate hydratase (EC 4.2.1.11). Genes: PTT_06862 (E3RGE1)
  (2R)-2-phosphoglycerate = phosphoenolpyruvate + H2O [RHEA:10164]
Step 5 of 5: pyruvate kinase (EC 2.7.1.40). Genes: PTT_11683 (E3RS31)
  pyruvate + ATP = phosphoenolpyruvate + ADP + H(+) [RHEA:18157]

Not placed at a step:
Other members. Genes: PTT_00408 (E3RCG4), PTT_09776 (E3RMR3), PTT_17701 (E3S525)
